Organism: Limosilactobacillus albertensis. Proteins placed by automatic annotation (unreviewed entries).

Sub-pathway: carbamoyl phosphate from bicarbonate
Step 1 of 1: carbamoyl-phosphate synthase (glutamine-hydrolyzing) (EC 6.3.5.5). Genes: carA (H5S40_06610, A0A7W3TS00), carA (H5S40_06260, A0A7W3TS46)
  hydrogencarbonate + L-glutamine + 2 ATP + H2O = carbamoyl phosphate + L-glutamate + 2 ADP + phosphate + 2 H(+) [RHEA:18633]
  L-glutamine + H2O = L-glutamate + NH4(+) [RHEA:15889]
Step 1 of 1: carbamoyl-phosphate synthase (glutamine-hydrolyzing) (EC 6.3.5.5); carbamoyl-phosphate synthase (ammonia) (EC 6.3.4.16). Genes: carB (H5S40_06615, A0A7W3Y8B2)
  hydrogencarbonate + L-glutamine + 2 ATP + H2O = carbamoyl phosphate + L-glutamate + 2 ADP + phosphate + 2 H(+) [RHEA:18633]
  hydrogencarbonate + NH4(+) + 2 ATP = carbamoyl phosphate + 2 ADP + phosphate + 2 H(+) [RHEA:18029]

Sub-pathway: L-arginine from L-ornithine and carbamoyl phosphate
Step 2 of 3: argininosuccinate synthase (EC 6.3.4.5). Genes: argG (H5S40_10895, A0A7W3TTK2)
  L-citrulline + L-aspartate + ATP = 2-(N(omega)-L-arginino)succinate + AMP + diphosphate + H(+) [RHEA:10932]
Step 3 of 3: argininosuccinate lyase (EC 4.3.2.1). Genes: argH (H5S40_10890, A0A7W3TU24)
  2-(N(omega)-L-arginino)succinate = fumarate + L-arginine [RHEA:24020]

Not placed at a step:
Other members. Genes: argR (H5S40_00810, A0A7W3TPX9), argR (H5S40_08860, A0A7W3TSX0)

Pathway: L-arginine biosynthesis (amino-acid biosynthesis) in Limosilactobacillus albertensis.
